Pathway: Polycomb repressive complex - Trypanosoma cruzi
KEGG pathway tcr03083
Organism: Trypanosoma cruzi (Eukaryotes > Protists > Euglenozoa > Kinetoplasts)
Derived from the reference map by orthology, which does not show that the pathway is active here.
Class: Genetic Information Processing > Chromosome

Genes:
- 508029.20: ubiquitin-conjugating enzyme E2 [K06689; EC 2.3.2.23]
- 508303.4: ubiquitin-conjugating enzyme E2 [K06689; EC 2.3.2.23]
- 511179.160: ubiquitin-conjugating enzyme E2 [K06689; EC 2.3.2.23]
- 506297.350: S-phase kinase-associated protein [K03094]
- 508041.10: S-phase kinase-associated protein [K03094]
- 507053.100: ubiquitin hydrolase [K11838; EC 3.4.19.12]
- 510761.70: ubiquitin hydrolase [K11838; EC 3.4.19.12]
- 503757.40: protein kinase ck2 regulatory subunit [K03115]
- 506883.60: hypothetical protein [K11805]
- 510429.30: hypothetical protein [K11805]
- 504159.80: histone deacetylase [K06067; EC 3.5.1.98]
- 506821.140: histone deacetylase [K06067; EC 3.5.1.98]
- 508637.114: histone deacetylase 1 [K06067; EC 3.5.1.98]
- 511911.159: histone deacetylase 1 [K06067; EC 3.5.1.98]
